# Photosynthesis > calvin cycle > ribulose-1,5-bisphosphat carboxylase/oxygenase (RuBisCo) activity > RuBisCo assembly > auxiliary co-chaperone (CPN10)

Organism: Dioscorea dumetorum
Source: MapMan bin assignment (PLAZA 5.0)

Genes assigned to this bin (1):
- DDU643G0059

Identifier: 1.2.1.2.3
Parent bin: Photosynthesis > calvin cycle > ribulose-1,5-bisphosphat carboxylase/oxygenase (RuBisCo) activity > RuBisCo assembly
